Efferocytosis - Grimontia kaedaensis
KEGG pathway gkd04148
Organism: Grimontia kaedaensis (Prokaryotes > Bacteria > other Gammaproteobacteria > Grimontia)
Genes are placed on KEGG's reference pathway by orthology. The organism may not use every step.
Class: Cellular Processes > Transport and catabolism

Genes
- rocF (K6Q96_19740): arginase [K01476; EC 3.5.3.1]
- petA (K6Q96_01830): ubiquinol-cytochrome c reductase iron-sulfur subunit [K00411; EC 7.1.1.8]
